Acarbose and validamycin biosynthesis - Marivirga tractuosa
KEGG pathway mtt00525
Organism: Marivirga tractuosa (Prokaryotes > Bacteria > Bacteroidota > Marivirga)
Genes are placed on KEGG's reference pathway by orthology. The organism may not use every step.
Class: Metabolism > Biosynthesis of other secondary metabolites

Reactions
- D-Glucose 1-phosphate => dTDP-glucose. dTTP + D-Glucose 1-phosphate <=> Diphosphate + dTDP-glucose (R02328, EC 2.7.7.24). Catalysed by glucose-1-phosphate thymidylyltransferase: Ftrac_3327, Ftrac_2491.
- dTDP-glucose => dTDP-4-oxo-6-deoxy-D-glucose. dTDP-glucose <=> dTDP-4-oxo-6-deoxy-D-glucose + H2O (R06513, EC 4.2.1.46). Catalysed by dTDP-glucose 4,6-dehydratase: Ftrac_2490, Ftrac_1464.
